FMN biosynthesis in Martinezella hainanensis

Class: Cofactor biosynthesis. Proteins placed by automatic annotation (unreviewed entries).

Sub-pathway: FMN from riboflavin (ATP route)
Step 1 of 1: riboflavin kinase (EC 2.7.1.26); FAD synthase (EC 2.7.7.2). Genes: GA0061100_109165 (A0A1C3VZ97)
  riboflavin + ATP = FMN + ADP + H(+) [RHEA:14357]
  FMN + ATP + H(+) = FAD + diphosphate [RHEA:17237]
